Pathway: beta-Alanine metabolism - Nocardioides renjunii
KEGG pathway nrn00410
Organism: Nocardioides renjunii (Prokaryotes > Bacteria > Actinomycetota > Nocardioides)
Derived from the reference map by orthology, which does not show that the pathway is active here.
Only part of this genome's gene assignments is listed here.
Class: Metabolism > Metabolism of other amino acids

Reactions:
Propanoyl-CoA <=> Propenoyl-CoA. Propanoyl-CoA + Oxygen <=> Propenoyl-CoA + Hydrogen peroxide (R12356, EC 1.3.3.6). Catalysed by acyl-CoA oxidase: SHK17_02290.
Propenoyl-CoA <=> 3-Hydroxypropionyl-CoA. 3-Hydroxypropionyl-CoA <=> Propenoyl-CoA + H2O (R03045, EC 4.2.1.17). Catalysed by 3-hydroxyacyl-CoA dehydrogenase / enoyl-CoA hydratase / 3-hydroxybutyryl-CoA epimerase: SHK17_20180.
3-Oxopropanoate => Acetyl-CoA. 3-Oxopropanoate + CoA + NAD+ <=> Acetyl-CoA + CO2 + NADH + H+ (R00705, EC 1.2.1.18, 1.2.1.27). Catalysed by malonate-semialdehyde dehydrogenase (acetylating) / methylmalonate-semialdehyde dehydrogenase: SHK17_00730.
3-Oxopropanoate => Acetyl-CoA. 3-Oxopropanoate + CoA + NADP+ <=> Acetyl-CoA + CO2 + NADPH + H+ (R00706, EC 1.2.1.18). Catalysed by malonate-semialdehyde dehydrogenase (acetylating) / methylmalonate-semialdehyde dehydrogenase: SHK17_00730.
beta-Alanine <=> 3-Oxopropanoate. beta-Alanine + 2-Oxoglutarate <=> 3-Oxopropanoate + L-Glutamate (R00908, EC 2.6.1.19). Catalysed by 4-aminobutyrate aminotransferase / (S)-3-amino-2-methylpropionate transaminase / 5-aminovalerate transaminase: gabT (SHK17_03870).
beta-Alanine => Pantothenate. ATP + (R)-Pantoate + beta-Alanine <=> AMP + Diphosphate + Pantothenate (R02473, EC 6.3.2.1). Catalysed by pantoate--beta-alanine ligase: panC (SHK17_02455).
L-Aspartate => beta-Alanine. L-Aspartate <=> beta-Alanine + CO2 (R00489, EC 4.1.1.11). Catalysed by aspartate 1-decarboxylase: panD (SHK17_02460).
